A KEGG organism pathway
Organism: Choristoneura fumiferana (eastern spruce budworm) (Eukaryotes > Animals > Insects > Lepidoptera)
Projected from a reference pathway through KEGG orthologs, so not all of it need apply to this organism.
Only part of this genome's gene assignments is listed here.

Reaction sequence 1
1) L-Glutamate => 4-Aminobutanoate. L-Glutamate <=> 4-Aminobutanoate + CO2 (R00261, EC 4.1.1.15). Catalysed by glutamate decarboxylase: 141443222, Gad1 (141443341).
2) 4-Aminobutanoate <=> Succinate semialdehyde. 4-Aminobutanoate + 2-Oxoglutarate <=> Succinate semialdehyde + L-Glutamate (R01648, EC 2.6.1.19). Catalysed by 4-aminobutyrate aminotransferase / (S)-3-amino-2-methylpropionate transaminase: Gabat (141428137).
3) Succinate semialdehyde => Succinate. Succinate semialdehyde + NAD+ + H2O <=> Succinate + NADH + H+ (R00713, EC 1.2.1.24). Catalysed by succinate-semialdehyde dehydrogenase: Ssadh (141436406).

Reaction sequence 2 (genes listed for only part of it)
1) Acetyl-CoA <=> Acetoacetyl-CoA. 2 Acetyl-CoA <=> CoA + Acetoacetyl-CoA (R00238, EC 2.3.1.9). Catalysed by acetyl-CoA C-acetyltransferase: Acat1 (141436127).
2) Acetoacetyl-CoA + Acetyl-CoA => (S)-3-Hydroxy-3-methylglutaryl-CoA. (S)-3-Hydroxy-3-methylglutaryl-CoA + CoA <=> Acetyl-CoA + H2O + Acetoacetyl-CoA (R01978, EC 2.3.3.10). Catalysed by hydroxymethylglutaryl-CoA synthase: Hmg-s (141434825).
3) (S)-3-Hydroxy-3-methylglutaryl-CoA => Acetoacetate + Acetyl-CoA. (S)-3-Hydroxy-3-methylglutaryl-CoA <=> Acetyl-CoA + Acetoacetate (R01360, EC 4.1.3.4). Catalysed by hydroxymethylglutaryl-CoA lyase: Hmgc (141437758).
4) Acetoacetate <=> (R)-3-Hydroxybutanoate. (R)-3-Hydroxybutanoate + NAD+ <=> Acetoacetate + NADH + H+ (R01361, EC 1.1.1.30). Catalysed by 3-hydroxybutyrate dehydrogenase: sro (141428655), 141435964.
5) From the product of step 3: Acetoacetate => Acetone. Reaction R01366.

Further reactions
- Acetoacetate <=> Acetoacetyl-CoA. Succinyl-CoA + Acetoacetate <=> Succinate + Acetoacetyl-CoA (R00410, EC 2.8.3.5). Catalysed by 3-oxoacid CoA-transferase: SCOT (141433390), 141435051.
- Butanoyl-CoA => Crotonoyl-CoA. Butanoyl-CoA + FAD <=> FADH2 + Crotonoyl-CoA (R01175, EC 1.3.8.1). Catalysed by butyryl-CoA dehydrogenase: Arc42 (141431267).
- Crotonoyl-CoA <=> (S)-3-Hydroxybutanoyl-CoA. (S)-3-Hydroxybutanoyl-CoA <=> Crotonoyl-CoA + H2O (R03026, EC 4.2.1.17). Catalysed by enoyl-CoA hydratase: 141428873; enoyl-CoA hydratase / long-chain 3-hydroxyacyl-CoA dehydrogenase: Mtpalpha (141426678).
- 2-Oxoglutarate => 2-Hydroxyglutarate. 2-Hydroxyglutarate + FAD <=> 2-Oxoglutarate + FADH2 (R03534, EC 1.1.99.2). Catalysed by 2-hydroxyglutarate dehydrogenase: L2HGDH (141431835).

The pathway described above: Butanoate metabolism - Choristoneura fumiferana (eastern spruce budworm)
KEGG pathway cfum00650
Class: Metabolism > Carbohydrate metabolism

Modules complete in this genome
- GABA (gamma-Aminobutyrate) shunt (M00027)
